Organism: Schrenkiella parvula
Source: MapMan bin assignment (PLAZA 5.0)

Genes assigned to this bin (1):
- Sp7g11930

MapMan bin: Protein homeostasis > ubiquitin-proteasome system > ubiquitin-fold protein deconjugation > RUB deconjugation > COP9 signalosome complex > component CSN8
Identifier: 19.2.3.3.1.8
Parent bin: Protein homeostasis > ubiquitin-proteasome system > ubiquitin-fold protein deconjugation > RUB deconjugation > COP9 signalosome complex
